Galactose metabolism in Emberiza fucata

Class: Carbohydrate metabolism. Proteins placed by automatic annotation (unreviewed entries).

Member: aldose 1-epimerase (EC 5.1.3.3). Genes: Galm (EMBFUC_R10027, A0A7K4V6H7)
  alpha-D-glucose = beta-D-glucose [RHEA:10264]
  alpha-D-galactose = beta-D-galactose [RHEA:28675]
Member: UDP-glucose--hexose-1-phosphate uridylyltransferase (EC 2.7.7.12). Genes: Galt (EMBFUC_R02629, A0A7K4VK48)
  alpha-D-galactose 1-phosphate + UDP-alpha-D-glucose = alpha-D-glucose 1-phosphate + UDP-alpha-D-galactose [RHEA:13989]
Member: UDP-glucose 4-epimerase (EC 5.1.3.2); UDP-N-acetylglucosamine 4-epimerase (EC 5.1.3.7). Genes: Gale (EMBFUC_R05210, A0A7K4VT53)
  UDP-alpha-D-glucose = UDP-alpha-D-galactose [RHEA:22168]
  UDP-N-acetyl-alpha-D-glucosamine = UDP-N-acetyl-alpha-D-galactosamine [RHEA:20517]
